One subsystem of EMBL GEMs Tepidanaerobacter acetatoxydans Re1, a genome-scale metabolic model of Tepidanaerobacter acetatoxydans Re1: 3 reactions and 2 genes.
The model file names no subsystems; reactions are grouped by the subsystem or pathway that their identifiers have in BiGG, VMH, KEGG or MetaCyc, so a group may be only a fragment of its pathway.

1. Murein polymerizing transglycosylase
   2 Undecaprenyl-diphospho-N-acetylmuramoyl-(N-acetylglucosamine)-L-ala-D-glu-meso-2,6-diaminopimeloyl-D-ala-D-ala [cytosol] -> 2 H+ [cytosol] + 2 Undecaprenyl diphosphate [cytosol] + Two linked disacharide pentapeptide murein units (uncrosslinked, middle of chain) [periplasm]
   Genes: WP_013778203.1

2. Murein crosslinking transpeptidase 1B:(A2pm->A2pm) (periplasm)
   Two linked disacharide pentapeptide murein units (uncrosslinked, middle of chain) -> D-Alanyl-D-alanine + Two disacharide linked murein units, pentapeptide corsslinked tripeptide (A2pm->A2pm) (middle of chain)  (periplasm)
   Genes: WP_013778604.1

3. Murein L,D-carboxypeptidase (murein5px3p) (periplasm), EC 3.4.17.13
   H2O + Two disacharide linked murein units, pentapeptide corsslinked tripeptide (A2pm->A2pm) (middle of chain) -> D-Alanyl-D-alanine + Two disacharide linked murein units, tripeptide crosslinked tripeptide (A2pm->A2pm) (middle of chain)  (periplasm)

Subsystem: Murein Biosynthesis